Nucleotide metabolism > purines > extracellular ATP > ATP exporter (ANT1)
Davidia involucrata, MapMan bin assignment (PLAZA 5.0)

Identifier: 6.1.6.1
Parent bin: Nucleotide metabolism > purines > extracellular ATP

Genes assigned to this bin (2):
- Dinv22888
- Dinv27997
